# Nicotinate and nicotinamide metabolism - Halorubrum lacusprofundi
KEGG pathway hla00760
Organism: Halorubrum lacusprofundi (Prokaryotes > Archaea > Methanobacteriota > Halorubrum)
Genes are placed on KEGG's reference pathway by orthology. The organism may not use every step.
Class: Metabolism > Metabolism of cofactors and vitamins

[Reactions]
- Maleamate => Maleic acid. Maleic acid + Ammonia <=> Maleamate + H2O (R03540, EC 3.5.1.107). Catalysed by maleamate amidohydrolase: Hlac_1098.
- Nicotinate D-ribonucleotide <=> Deamino-NAD+. ATP + Nicotinate D-ribonucleotide <=> Diphosphate + Deamino-NAD+ (R03005, EC 2.7.7.1). Catalysed by nicotinamide-nucleotide adenylyltransferase: Hlac_1037.
- Deamino-NAD+ => NAD+. ATP + Deamino-NAD+ + Ammonia <=> AMP + Diphosphate + NAD+ (R00189, EC 6.3.1.5). Catalysed by NAD+ synthase: Hlac_0090.
- Succinate semialdehyde => Succinate. Succinate semialdehyde + NAD+ + H2O <=> Succinate + NADH + H+ (R00713, EC 1.2.1.16). Catalysed by succinate-semialdehyde dehydrogenase / glutarate-semialdehyde dehydrogenase: Hlac_1582.
- Succinate semialdehyde => Succinate. Succinate semialdehyde + NADP+ + H2O <=> Succinate + NADPH + H+ (R00714, EC 1.2.1.16, 1.2.1.79). Catalysed by succinate-semialdehyde dehydrogenase / glutarate-semialdehyde dehydrogenase: Hlac_1582.
- Nicotinate D-ribonucleotide <=> Nicotinate. Nicotinate D-ribonucleotide + Diphosphate + ADP + Orthophosphate <=> Nicotinate + 5-Phospho-alpha-D-ribose 1-diphosphate + ATP + H2O + H+ (R01724, EC 6.3.4.21). Catalysed by nicotinate phosphoribosyltransferase: Hlac_2471.
- Nicotinate D-ribonucleotide => Nicotinate D-ribonucleoside. Nicotinate D-ribonucleotide + H2O <=> Nicotinate D-ribonucleoside + Orthophosphate (R03346, EC 3.1.3.5). Catalysed by 5'/3'-nucleotidase: Hlac_1292, Hlac_2324.
- Nicotinamide D-ribonucleotide <=> NAD+. ATP + Nicotinamide D-ribonucleotide <=> Diphosphate + NAD+ (R00137, EC 2.7.7.1). Catalysed by nicotinamide-nucleotide adenylyltransferase: Hlac_1037.
- NAD+ => NADP+. ATP + NAD+ <=> ADP + NADP+ (R00104, EC 2.7.1.23). Catalysed by NAD+ kinase: Hlac_1661, Hlac_0652.
- Nicotinamide D-ribonucleotide => Nicotinate D-ribonucleotide. Nicotinamide D-ribonucleotide + H2O <=> Nicotinate D-ribonucleotide + Ammonia (R02322, EC 3.5.1.42). Catalysed by nicotinamide-nucleotide amidase: Hlac_1563.
- Nicotinamide D-ribonucleotide => Nicotinamide-beta-riboside. Nicotinamide D-ribonucleotide + H2O <=> Nicotinamide-beta-riboside + Orthophosphate (R02323, EC 3.1.3.5). Catalysed by 5'/3'-nucleotidase: Hlac_1292, Hlac_2324.
